Glycine, serine, alanine, and threonine metabolism in Cephaloticoccus primus CAG34
Subsystem of EMBL GEMs Cephaloticoccus primus CAG34, a genome-scale metabolic model of Cephaloticoccus primus CAG34. It holds 3 reactions and 2 genes.
The model file names no subsystems; reactions are grouped by the subsystem or pathway that their identifiers have in BiGG, VMH, KEGG or MetaCyc, so a group may be only a fragment of its pathway.

reaction | equation | compartment | EC | gene rule | PMID
HSDx | L-Homoserine + NAD+ <-> L-Aspartate 4-semialdehyde + H+ + NADH | cytosol | 1.1.1.3 | WP_068629948.1 | -
L-allo-Threonine Aldolase | L-Allo-threonine -> Acetaldehyde + Glycine | cytosol | 4.1.2.5 | WP_068630591.1 | -
Threonine aldolase | L-Threonine -> Acetaldehyde + Glycine | cytosol | 4.1.2.5 | WP_068630591.1 | -